Lysine degradation - Neisseria zalophi
KEGG pathway nzl00310
Organism: Neisseria zalophi (Prokaryotes > Bacteria > Betaproteobacteria > Neisseria)
The steps and any description are KEGG's general ones. This genome's genes are matched to them by orthology.
Only part of this genome's gene assignments is listed here.
Class: Metabolism > Amino acid metabolism

Reactions
5-Oxopentanoate <=> Glutarate. 5-Oxopentanoate + NAD+ + H2O <=> Glutarate + NADH + H+ (R02401, EC 1.2.1.20). Catalysed by succinate-semialdehyde dehydrogenase / glutarate-semialdehyde dehydrogenase: D0T92_10635.
Acetoacetyl-CoA => Acetyl-CoA. 2 Acetyl-CoA <=> CoA + Acetoacetyl-CoA (R00238, EC 2.3.1.9). Catalysed by acetyl-CoA C-acetyltransferase: D0T92_08735.
L-Lysine <=> D-Lysine (R00460, EC 5.1.1.10). Catalysed by amino-acid racemase: D0T92_10305.
[Dihydrolipoyllysine-residue succinyltransferase] S-glutaryldihydrolipoyllysine => Glutaryl-CoA. Glutaryl-CoA + Enzyme N6-(dihydrolipoyl)lysine <=> CoA + [Dihydrolipoyllysine-residue succinyltransferase] S-glutaryldihydrolipoyllysine (R02571, EC 2.3.1.61). Catalysed by 2-oxoglutarate dehydrogenase E2 component (dihydrolipoamide succinyltransferase): D0T92_03830.
Enzyme N6-(dihydrolipoyl)lysine => Enzyme N6-(lipoyl)lysine. Enzyme N6-(dihydrolipoyl)lysine + NAD+ <=> Enzyme N6-(lipoyl)lysine + NADH + H+ (R07618, EC 1.8.1.4). Catalysed by dihydrolipoyl dehydrogenase: lpdA (D0T92_03820), lpdA (D0T92_06850), D0T92_10285.
4-Trimethylammoniobutanal => 4-Trimethylammoniobutanoate. 4-Trimethylammoniobutanal + NAD+ + H2O <=> 4-Trimethylammoniobutanoate + NADH + H+ (R03283, EC 1.2.1.3). Catalysed by aldehyde dehydrogenase (NAD+): D0T92_10180.
